A KEGG organism pathway
Organism: Apteryx rowi (Okarito brown kiwi) (Eukaryotes > Animals > Birds > Palaeognathae)
Projected from a reference pathway through KEGG orthologs, so not all of it need apply to this organism.

## Interactions and regulation (reference wiring, genes placed by orthology)
Key: -> activation, -| inhibition, => induced expression, =| repressed expression, --- binding, -+- dissociation, ..> indirect effect, -/- lost interaction, ... state change.
LFNG/RFNG/MFNG -> NOTCH1/NOTCH2/112962795 [NOTCH3] (inhibition)
NOTCH1/NOTCH2/112962795 [NOTCH3] -> DTX2 group (DTX2, DTX3L, DTX4, DTX3, 112976778 [DTX])
NOTCH1/NOTCH2/112962795 [NOTCH3] is linked to RBPJL/RBPJ via Notch intracellular domain
RBPJL/RBPJ => HES4 group (HES4, HES1, 112975466 [HES5], 112975488 [HES5]); PTCRA; HEYL/HEY2/HEY1
RBPJL/RBPJ --- SNW1
DLL1/DLL4 -> NOTCH1/NOTCH2/112962795 [NOTCH3]
JAG1/JAG2 -> NOTCH1/NOTCH2/112962795 [NOTCH3] (inhibition)
ADAM17 -> NOTCH1/NOTCH2/112962795 [NOTCH3]
NUMB -| NOTCH1/NOTCH2/112962795 [NOTCH3]
ITCH -| NOTCH1/NOTCH2/112962795 [NOTCH3] (ubiquitination)
the complex of APH1A/112976251 [APH1] + PSEN1/PSEN2 + NCSTN -> NOTCH1/NOTCH2/112962795 [NOTCH3]
the complex of EP300 group (EP300, CREBBP, KAT2B, KAT2A) + MAML3/MAML1/MAML2 -> RBPJL/RBPJ
DVL1/DVL3 -| NOTCH1/NOTCH2/112962795 [NOTCH3]
SPEN -| RBPJL/RBPJ
the complex of HDAC1/112976987 [HDAC1_2] + CTBP1/CTBP2/112964908 [CTBP] -| RBPJL/RBPJ
HES4/HES1 -| RBPJL/RBPJ
the complex of HDAC1/112976987 [HDAC1_2] + TLE4 group (TLE4, TLE2, TLE1, TLE3, 112973875 [GRO]) -| RBPJL/RBPJ
the complex of HDAC1/112976987 [HDAC1_2] + CIRSR + NCOR2 -| RBPJL/RBPJ
ATXN1/ATXN1L -| RBPJL/RBPJ

## Genes
DLL1 (112975254): delta-like protein 1 [K06051]
DLL4 (112966112): delta-like protein 4 [K06051]
JAG1 (112965320): protein jagged-1 [K06052]
JAG2 (112976903): protein jagged-2 [K21635]
LFNG (112974227): beta-1,3-N-acetylglucosaminyltransferase lunatic fringe [K05948; EC 2.4.1.222]
RFNG (112974799): beta-1,3-N-acetylglucosaminyltransferase radical fringe [K05948; EC 2.4.1.222]
MFNG (112969355): beta-1,3-N-acetylglucosaminyltransferase manic fringe isoform X1 [K05948; EC 2.4.1.222]
NOTCH1 (112964252): neurogenic locus notch homolog protein 1 [K02599]
NOTCH2 (112977147): neurogenic locus notch homolog protein 2 [K20994]
112962795: neurogenic locus notch homolog protein 3-like [K20995]
RBPJL (112971402): recombining binding protein suppressor of hairless-like protein [K06053]
RBPJ (112968637): recombining binding protein suppressor of hairless isoform X1 [K06053]
HES4 (112970085): transcription factor HES-4 [K06054]
HES1 (112962138): transcription factor HES-1 [K06054]
112975466: transcription factor HES-5-like [K06055]
112975488: transcription factor HES-5-like [K06055]
HEYL (112964458): hairy/enhancer-of-split related with YRPW motif-like protein [K09091]
HEY2 (112976861): hairy/enhancer-of-split related with YRPW motif protein 2 [K09091]
HEY1 (112974002): hairy/enhancer-of-split related with YRPW motif protein 1 [K09091]
PTCRA (112973556): pre T-cell antigen receptor alpha [K06056]
DVL1 (112970017): segment polarity protein dishevelled homolog DVL-1 isoform X1 [K02353]
DVL3 (112968523): segment polarity protein dishevelled homolog DVL-3 isoform X1 [K02353]
NUMB (112972367): protein numb homolog isoform X1 [K06057]
ITCH (112974641): E3 ubiquitin-protein ligase Itchy homolog [K05632; EC 2.3.2.26]
DTX2 (112965012): LOW QUALITY PROTEIN: probable E3 ubiquitin-protein ligase DTX2 [K06058; EC 2.3.2.27]
DTX3L (112971244): E3 ubiquitin-protein ligase DTX3L [K06058; EC 2.3.2.27]
112976778: E3 ubiquitin-protein ligase DTX1-like [K06058; EC 2.3.2.27]
DTX4 (112960921): E3 ubiquitin-protein ligase DTX4 [K06058; EC 2.3.2.27]
DTX3 (112961601): probable E3 ubiquitin-protein ligase DTX3 [K06058; EC 2.3.2.27]
ADAM17 (112976492): disintegrin and metalloproteinase domain-containing protein 17 isoform X1 [K06059; EC 3.4.24.86]
PSEN1 (112972368): presenilin-1 isoform X1 [K04505; EC 3.4.23.-]
PSEN2 (112963409): presenilin-2 [K04522; EC 3.4.23.-]
NCSTN (112969991): nicastrin [K06171]
APH1A (112975537): gamma-secretase subunit APH-1A [K06172]
112976251: gamma-secretase subunit Aph-1b-like isoform X1 [K06172]
MAML3 (112970252): mastermind-like protein 3 [K06061]
MAML1 (112964863): mastermind-like protein 1 [K06061]
MAML2 (112967823): mastermind-like protein 2 [K06061]
EP300 (112965716): histone acetyltransferase p300 isoform X1 [K04498; EC 2.3.1.48]
CREBBP (112965831): CREB-binding protein [K04498; EC 2.3.1.48]
KAT2B (112972067): histone acetyltransferase KAT2B isoform X1 [K06062; EC 2.3.1.48]
KAT2A (112968707): histone acetyltransferase KAT2A [K06062; EC 2.3.1.48]
SNW1 (112961728): SNW domain-containing protein 1 [K06063]
112964908: C-terminal-binding protein 2-like [K04496; EC 1.1.1.428]
CTBP1 (112965527): C-terminal-binding protein 1 isoform X1 [K04496; EC 1.1.1.428]
CTBP2 (112966042): C-terminal-binding protein 2 [K04496; EC 1.1.1.428]
TLE4 (112977845): transducin-like enhancer protein 4 isoform X1 [K04497]
112973875: transducin-like enhancer protein 1 [K04497]
TLE2 (112973880): transducin-like enhancer protein 2 isoform X1 [K04497]
TLE1 (112974073): transducin-like enhancer protein 1 [K04497]
TLE3 (112963554): transducin-like enhancer protein 3 isoform X1 [K04497]
NCOR2 (112962542): nuclear receptor corepressor 2 [K06065]
CIRSR (112970562): corepressor interacting with RBPJ 1 isoform X1 [K06066]
SPEN (112977485): msx2-interacting protein [K25100]
HDAC1 (112975647): histone deacetylase 1 [K06067; EC 3.5.1.98]
112976987: histone deacetylase 2 [K06067; EC 3.5.1.98]
ATXN1 (112969722): ataxin-1 [K23616]
ATXN1L (112973343): ataxin-1-like isoform X1 [K23616]

This pathway is Notch signaling pathway - Apteryx rowi (Okarito brown kiwi).
KEGG pathway arow04330
Class: Environmental Information Processing > Signal transduction
